Phosphatidylcholine biosynthesis in Ramazzottius varieornatus

Class: Phospholipid metabolism. Proteins placed by automatic annotation (unreviewed entries).

Other members. Genes: RvY_08226-1 (RvY_08226, A0A1D1VEA4)
